XMP biosynthesis via de novo pathway in Hymenobacter oligotrophus

Class: Purine metabolism. Proteins placed by automatic annotation (unreviewed entries).

Sub-pathway: XMP from IMP
Step 1 of 1: IMP dehydrogenase (EC 1.1.1.205). Genes: guaB (D3Y59_16685, A0A3B7QZ82)
  IMP + NAD(+) + H2O = XMP + NADH + H(+) [RHEA:11708]
